Organism: Magnolia biondii
Source: MapMan bin assignment (PLAZA 5.0)

Structure (92):
MBI01_g06177_MAGBIO, MBI01_g28176_MAGBIO, MBI01_g36438_MAGBIO, MBI02_g02475_MAGBIO, MBI02_g02996_MAGBIO, MBI02_g25405_MAGBIO, MBI02_g29704_MAGBIO, MBI02_g33228_MAGBIO, MBI02_g43344_MAGBIO, MBI03_g13448_MAGBIO, MBI04_g14264_MAGBIO, MBI04_g14267_MAGBIO, MBI04_g22383_MAGBIO, MBI04_g47237_MAGBIO, MBI05_g09436_MAGBIO, MBI05_g10358_MAGBIO, MBI05_g10359_MAGBIO, MBI05_g10360_MAGBIO, MBI05_g14343_MAGBIO, MBI05_g16280_MAGBIO, MBI05_g16281_MAGBIO, MBI05_g20723_MAGBIO, MBI05_g22323_MAGBIO, MBI05_g22324_MAGBIO, MBI05_g45877_MAGBIO,
MBI06_g00793_MAGBIO, MBI06_g06502_MAGBIO, MBI06_g16622_MAGBIO, MBI06_g29489_MAGBIO, MBI07_g09578_MAGBIO, MBI07_g15282_MAGBIO, MBI07_g24338_MAGBIO, MBI07_g32545_MAGBIO, MBI07_g42013_MAGBIO, MBI08_g09788_MAGBIO, MBI08_g40331_MAGBIO, MBI10_g27925_MAGBIO, MBI10_g29588_MAGBIO, MBI10_g37184_MAGBIO, MBI11_g13055_MAGBIO, MBI11_g16098_MAGBIO, MBI11_g23192_MAGBIO, MBI11_g24426_MAGBIO, MBI11_g26136_MAGBIO, MBI12_g12388_MAGBIO, MBI12_g14502_MAGBIO, MBI12_g26533_MAGBIO, MBI12_g39077_MAGBIO, MBI13_g37003_MAGBIO, MBI14_g07166_MAGBIO,
MBI14_g11428_MAGBIO, MBI14_g14180_MAGBIO, MBI14_g17366_MAGBIO, MBI14_g17368_MAGBIO, MBI14_g20896_MAGBIO, MBI14_g26671_MAGBIO, MBI14_g31687_MAGBIO, MBI14_g34262_MAGBIO, MBI14_g34641_MAGBIO, MBI14_g36721_MAGBIO, MBI14_g36722_MAGBIO, MBI14_g40705_MAGBIO, MBI14_g43658_MAGBIO, MBI15_g26696_MAGBIO, MBI15_g44393_MAGBIO, MBI16_g15552_MAGBIO, MBI16_g22139_MAGBIO, MBI16_g22307_MAGBIO, MBI16_g35931_MAGBIO, MBI16_g37236_MAGBIO, MBI16_g42581_MAGBIO, MBI16_g46682_MAGBIO, MBI17_g38827_MAGBIO, MBI18_g01484_MAGBIO, MBI18_g17623_MAGBIO,
MBI18_g18565_MAGBIO, MBI18_g24143_MAGBIO, MBI18_g25807_MAGBIO, MBI18_g37984_MAGBIO, MBI18_g38343_MAGBIO, MBI18_g38539_MAGBIO, MBI18_g41097_MAGBIO, MBI18_g41291_MAGBIO, MBI18_g43254_MAGBIO, MBI19_g13909_MAGBIO, MBI19_g14784_MAGBIO, MBI19_g14894_MAGBIO, MBI19_g16670_MAGBIO, MBI19_g20033_MAGBIO, MBI19_g25940_MAGBIO, MBI19_g32738_MAGBIO, MBI19_g48073_MAGBIO

Histone chaperone activities (26):
MBI04_g31159_MAGBIO MBI10_g14563_MAGBIO MBI15_g03502_MAGBIO MBI06_g43013_MAGBIO MBI16_g13751_MAGBIO MBI04_g34124_MAGBIO MBI16_g17959_MAGBIO MBI10_g14562_MAGBIO MBI05_g16450_MAGBIO MBI18_g31321_MAGBIO MBI05_g35445_MAGBIO MBI08_g10504_MAGBIO MBI14_g19226_MAGBIO MBI15_g10563_MAGBIO MBI03_g39653_MAGBIO MBI13_g15008_MAGBIO MBI17_g17503_MAGBIO MBI17_g12239_MAGBIO MBI16_g31340_MAGBIO MBI01_g01249_MAGBIO MBI16_g17958_MAGBIO MBI02_g23684_MAGBIO MBI03_g21083_MAGBIO MBI01_g01268_MAGBIO MBI06_g35211_MAGBIO
MBI07_g11487_MAGBIO

Post-translational histone modification (127):
MBI09_g14907_MAGBIO, MBI05_g39688_MAGBIO, MBI04_g06621_MAGBIO, MBI11_g15900_MAGBIO, MBI03_g20845_MAGBIO, MBI19_g03282_MAGBIO, MBI06_g08469_MAGBIO, MBI19_g36749_MAGBIO, MBI07_g07102_MAGBIO, MBI18_g19140_MAGBIO, MBI01_g33893_MAGBIO, MBI01_g12896_MAGBIO, MBI01_g05106_MAGBIO, MBI16_g14436_MAGBIO, MBI01_g30860_MAGBIO, MBI02_g35904_MAGBIO, MBI04_g46410_MAGBIO, MBI16_g38690_MAGBIO, MBI19_g32730_MAGBIO, MBI07_g25281_MAGBIO, MBI04_g25319_MAGBIO, MBI19_g29220_MAGBIO, MBI17_g17486_MAGBIO, MBI01_g13570_MAGBIO, MBI15_g42003_MAGBIO,
MBI18_g19079_MAGBIO, MBI04_g34117_MAGBIO, MBI01_g41296_MAGBIO, MBI17_g23181_MAGBIO, MBI04_g09733_MAGBIO, MBI13_g29986_MAGBIO, MBI03_g18673_MAGBIO, MBI05_g40563_MAGBIO, MBI09_g45311_MAGBIO, MBI01_g08271_MAGBIO, MBI10_g30715_MAGBIO, MBI01_g16645_MAGBIO, MBI12_g43642_MAGBIO, MBI16_g00835_MAGBIO, MBI15_g07483_MAGBIO, MBI05_g12567_MAGBIO, MBI18_g41217_MAGBIO, MBI16_g12474_MAGBIO, MBI04_g06591_MAGBIO, MBI16_g14668_MAGBIO, MBI04_g06218_MAGBIO, MBI19_g19952_MAGBIO, MBI17_g33792_MAGBIO, MBI11_g14401_MAGBIO, MBI03_g20467_MAGBIO,
MBI03_g28960_MAGBIO, MBI18_g26026_MAGBIO, MBI17_g11106_MAGBIO, MBI19_g46816_MAGBIO, MBI06_g17064_MAGBIO, MBI01_g42406_MAGBIO, MBI02_g33236_MAGBIO, MBI10_g16800_MAGBIO, MBI04_g34692_MAGBIO, MBI14_g08214_MAGBIO, MBI04_g06990_MAGBIO, MBI02_g25828_MAGBIO, MBI05_g37577_MAGBIO, MBI18_g23508_MAGBIO, MBI19_g09239_MAGBIO, MBI17_g28776_MAGBIO, MBI05_g02442_MAGBIO, MBI19_g13123_MAGBIO, MBI18_g30687_MAGBIO, MBI10_g37181_MAGBIO, MBI10_g39275_MAGBIO, MBI10_g00743_MAGBIO, MBI18_g13999_MAGBIO, MBI16_g10268_MAGBIO, MBI04_g32197_MAGBIO,
MBI10_g35801_MAGBIO, MBI19_g07234_MAGBIO, MBI17_g33324_MAGBIO, MBI18_g12534_MAGBIO, MBI07_g40677_MAGBIO, MBI12_g37713_MAGBIO, MBI07_g16915_MAGBIO, MBI11_g23646_MAGBIO, MBI04_g36449_MAGBIO, MBI01_g22509_MAGBIO, MBI07_g40038_MAGBIO, MBI03_g13818_MAGBIO, MBI14_g11787_MAGBIO, MBI16_g13144_MAGBIO, MBI05_g16278_MAGBIO, MBI16_g18971_MAGBIO, MBI16_g14603_MAGBIO, MBI16_g10970_MAGBIO, MBI15_g00656_MAGBIO, MBI04_g11707_MAGBIO, MBI03_g34598_MAGBIO, MBI07_g12936_MAGBIO, MBI15_g35009_MAGBIO, MBI18_g02829_MAGBIO, MBI14_g08099_MAGBIO,
MBI06_g44794_MAGBIO, MBI01_g32850_MAGBIO, MBI04_g08937_MAGBIO, MBI12_g09299_MAGBIO, MBI18_g07895_MAGBIO, MBI16_g01007_MAGBIO, MBI04_g04805_MAGBIO, MBI10_g35800_MAGBIO, MBI04_g41767_MAGBIO, MBI17_g31490_MAGBIO, MBI03_g28480_MAGBIO, MBI07_g19432_MAGBIO, MBI03_g13487_MAGBIO, MBI04_g06283_MAGBIO, MBI16_g31781_MAGBIO, MBI15_g28963_MAGBIO, MBI18_g05075_MAGBIO, MBI05_g37047_MAGBIO, MBI07_g11065_MAGBIO, MBI16_g23863_MAGBIO, MBI15_g23242_MAGBIO, MBI18_g10585_MAGBIO, MBI03_g34599_MAGBIO, MBI16_g32003_MAGBIO, MBI14_g09786_MAGBIO,
MBI09_g12804_MAGBIO, MBI11_g42353_MAGBIO

Nucleosome remodeling (72):
MBI01_g11795_MAGBIO, MBI01_g28403_MAGBIO, MBI01_g36037_MAGBIO, MBI02_g15366_MAGBIO, MBI02_g19246_MAGBIO, MBI02_g25830_MAGBIO, MBI03_g13450_MAGBIO, MBI03_g13493_MAGBIO, MBI04_g08377_MAGBIO, MBI04_g09516_MAGBIO, MBI04_g09528_MAGBIO, MBI04_g10916_MAGBIO, MBI04_g18046_MAGBIO, MBI05_g09440_MAGBIO, MBI05_g12567_MAGBIO, MBI06_g04400_MAGBIO, MBI06_g06410_MAGBIO, MBI06_g35522_MAGBIO, MBI06_g35523_MAGBIO, MBI07_g02002_MAGBIO, MBI07_g07332_MAGBIO, MBI07_g10939_MAGBIO, MBI07_g16902_MAGBIO, MBI07_g31313_MAGBIO, MBI07_g34626_MAGBIO,
MBI07_g36514_MAGBIO, MBI07_g40341_MAGBIO, MBI08_g10504_MAGBIO, MBI08_g26558_MAGBIO, MBI08_g39428_MAGBIO, MBI10_g00717_MAGBIO, MBI10_g18939_MAGBIO, MBI10_g44388_MAGBIO, MBI11_g07419_MAGBIO, MBI11_g07460_MAGBIO, MBI11_g27346_MAGBIO, MBI11_g40181_MAGBIO, MBI13_g01684_MAGBIO, MBI13_g05319_MAGBIO, MBI13_g09206_MAGBIO, MBI13_g29528_MAGBIO, MBI13_g30332_MAGBIO, MBI14_g04663_MAGBIO, MBI14_g06890_MAGBIO, MBI14_g11688_MAGBIO, MBI14_g46625_MAGBIO, MBI15_g26862_MAGBIO, MBI15_g31021_MAGBIO, MBI15_g33600_MAGBIO, MBI15_g33601_MAGBIO,
MBI15_g39394_MAGBIO, MBI16_g14599_MAGBIO, MBI16_g25111_MAGBIO, MBI17_g19509_MAGBIO, MBI17_g25803_MAGBIO, MBI17_g33790_MAGBIO, MBI17_g39182_MAGBIO, MBI18_g02828_MAGBIO, MBI18_g03841_MAGBIO, MBI18_g05699_MAGBIO, MBI18_g06103_MAGBIO, MBI18_g07568_MAGBIO, MBI18_g12430_MAGBIO, MBI18_g17310_MAGBIO, MBI18_g19079_MAGBIO, MBI18_g28214_MAGBIO, MBI19_g14800_MAGBIO, MBI19_g15226_MAGBIO, MBI19_g30290_MAGBIO, MBI19_g34714_MAGBIO, MBI19_g36749_MAGBIO, MBI19_g40072_MAGBIO

DNA methylation (61):
MBI19_g03676_MAGBIO, MBI10_g28005_MAGBIO, MBI06_g32146_MAGBIO, MBI14_g24730_MAGBIO, MBI02_g32604_MAGBIO, MBI05_g18603_MAGBIO, MBI18_g01149_MAGBIO, MBI01_g35401_MAGBIO, MBI15_g26246_MAGBIO, MBI14_g37192_MAGBIO, MBI14_g44884_MAGBIO, MBI05_g24491_MAGBIO, MBI16_g27077_MAGBIO, MBI16_g18329_MAGBIO, MBI01_g12684_MAGBIO, MBI13_g29649_MAGBIO, MBI05_g33091_MAGBIO, MBI03_g05194_MAGBIO, MBI17_g40297_MAGBIO, MBI05_g28389_MAGBIO, MBI01_g28402_MAGBIO, MBI13_g34294_MAGBIO, MBI04_g29343_MAGBIO, MBI13_g45496_MAGBIO, MBI08_g23719_MAGBIO,
MBI10_g29392_MAGBIO, MBI14_g45256_MAGBIO, MBI19_g46384_MAGBIO, MBI07_g24742_MAGBIO, MBI11_g32998_MAGBIO, MBI03_g20877_MAGBIO, MBI07_g07333_MAGBIO, MBI14_g44886_MAGBIO, MBI19_g25013_MAGBIO, MBI05_g28385_MAGBIO, MBI10_g16822_MAGBIO, MBI16_g41119_MAGBIO, MBI14_g44885_MAGBIO, MBI13_g42370_MAGBIO, MBI07_g37059_MAGBIO, MBI01_g17252_MAGBIO, MBI16_g18328_MAGBIO, MBI01_g29251_MAGBIO, MBI07_g21056_MAGBIO, MBI11_g13788_MAGBIO, MBI11_g13057_MAGBIO, MBI05_g22031_MAGBIO, MBI19_g07875_MAGBIO, MBI19_g17596_MAGBIO, MBI11_g32386_MAGBIO,
MBI04_g43202_MAGBIO, MBI13_g00565_MAGBIO, MBI07_g22391_MAGBIO, MBI19_g43183_MAGBIO, MBI16_g31217_MAGBIO, MBI16_g00837_MAGBIO, MBI09_g15191_MAGBIO, MBI10_g27988_MAGBIO, MBI16_g24182_MAGBIO, MBI10_g32323_MAGBIO, MBI14_g02281_MAGBIO

Organelle machinery (4):
MBI03_g11904_MAGBIO, MBI10_g13027_MAGBIO, MBI16_g19912_MAGBIO, MBI17_g07069_MAGBIO

MapMan bin: Chromatin organisation
Identifier: 12
Child terms with annotated genes: Chromatin organisation > chromatin structure (92); Chromatin organisation > histone chaperone activities (26); Chromatin organisation > post-translational histone modification (127); Chromatin organisation > nucleosome remodeling (72); Chromatin organisation > DNA methylation (61); Chromatin organisation > organelle machinery (4)
